# Bco1
Organism: Rattus norvegicus (translated from human by orthology)
Identifier: A0A8I6AAK4

Regulation collected from pathway and interaction resources:
1. Ppara (Peroxisome proliferator-activated receptor alpha) induces transcription of Bco1 [ExTRI, NTNU.Curated; PMID 16504037, 24071514]
2. E2f4 regulates transcription of Bco1 [HTRIdb; PMID 17531812]
3. Mef2c induces transcription of Bco1 [ExTRI, Pavlidis2021; PMID 16504037]
4. Rxra induces transcription of Bco1 [ExTRI, NTNU.Curated; PMID 24071514]